Organism: Helianthus annuus
Source: MapMan bin assignment (PLAZA 5.0)

Genes assigned to this bin (2):
- HanXRQChr01g0018391
- HanXRQChr02g0055721

MapMan bin: Multi-process regulation > SnRK1-kinase regulatory system > SnRK1-activating protein kinase (GRIK)
Identifier: 27.3.2
Parent bin: Multi-process regulation > SnRK1-kinase regulatory system
